A KEGG organism pathway
Organism: Plutella xylostella (diamondback moth) (Eukaryotes > Animals > Insects > Lepidoptera)
Derived from the reference map by orthology, which does not show that the pathway is active here.

## Reactions
Riboflavin => FMN. ATP + Riboflavin <=> ADP + FMN (R00549, EC 2.7.1.26). Catalysed by riboflavin kinase: Rfk (105393146).
FMN => Riboflavin. FMN + H2O <=> Riboflavin + Orthophosphate (R00548, EC 3.1.3.2). Catalysed by low molecular weight phosphotyrosine protein phosphatase: 105392669; lysosomal acid phosphatase: 105381296, 119691292.
Riboflavin => Reduced riboflavin. Reduced riboflavin + NADP+ <=> Riboflavin + NADPH + H+ (R05707, EC 1.5.1.30). Catalysed by biliverdin reductase / flavin reductase: 105393340.
FAD => FADH2. FAD + NADPH + H+ <=> FADH2 + NADP+ (R09520, EC 1.5.1.30). Catalysed by biliverdin reductase / flavin reductase: 105393340.

This pathway is Riboflavin metabolism - Plutella xylostella (diamondback moth).
KEGG pathway pxy00740
Class: Metabolism > Metabolism of cofactors and vitamins
